Rhizobium ruizarguesonis RCAM 1026
==================================

Carbohydrate-active enzymes of this genome, by CAZy family (locus or protein name [GenBank protein]).
Taxonomy ID: 2081791
Lineage: cellular organisms; Bacteria; Pseudomonadati; Pseudomonadota; Alphaproteobacteria; Hyphomicrobiales; Rhizobiaceae; Rhizobium/Agrobacterium group; Rhizobium
Glycoside Hydrolases (GH) in 93 proteins; GlycosylTransferases (GT) in 74 proteins; Polysaccharide Lyases (PL) in 2 proteins; Carbohydrate Esterases (CE) in 6 proteins; Carbohydrate-Binding Modules (CBM) in 9 proteins

GH1
  BSO17_21220 [UED30923.1]
GH2
  BSO17_23430 [UED31328.1]
  BSO17_14195 [UED29618.1]
  BSO17_21640 [UED31005.1]
  BSO17_02980 [UED32011.1]
  BSO17_34345 [UED35994.1]
GH3
  BSO17_22875 [UED31226.1]
  BSO17_10810 (NagZ) [UED33427.1]
  BSO17_34305 [UED35988.1]
  BSO17_29235 [UED34588.1]
  BSO17_31280 [UED35620.1]
GH4
  BSO17_28260 [UED34973.1]
  BSO17_31895 [UED35739.1]
  BSO17_28235 [UED34969.1]
GH5
  BSO17_01450 [UED31723.1]
  BSO17_29025 [UED34550.1]
GH8
  BSO17_09200 [UED33139.1]
GH10
  BSO17_18685 [UED30454.1]
GH13
  BSO17_13135 [UED29422.1]
  BSO17_18165 [UED30355.1]
  BSO17_04310 [UED32259.1]
  BSO17_12220 [UED33675.1]
  BSO17_33560 (TreS) [UED35334.1]
  BSO17_27100 (TreY) [UED34783.1]
GH15
  BSO17_15060 [UED29784.1]
  BSO17_30845 [UED35540.1]
GH16
  BSO17_19560 [UED30613.1]
GH19
  BSO17_08035 [UED32925.1]
GH20
  BSO17_21505 [UED30978.1]
  BSO17_29590 [UED34655.1]
GH23
  BSO17_16955 [UED30128.1]
  BSO17_16980 [UED30133.1]
  BSO17_10640 [UED33397.1]
  BSO17_08440 [UED32997.1]
GH24
  BSO17_06990 [UED32726.1]
GH25
  BSO17_17000 [UED30137.1]
  BSO17_13045 [UED29407.1]
  BSO17_08660 [UED33038.1]
  BSO17_24200 [UED34217.1]
  BSO17_24205 [UED34218.1]
GH26
  BSO17_00435 [UED31535.1]
  BSO17_03315 [UED33726.1]
GH28
  BSO17_33455 [UED35314.1]
GH29
  BSO17_33405 [UED35305.1]
  BSO17_24765 [UED34316.1]
GH32
  BSO17_32520 [UED35146.1]
  BSO17_31215 [UED35793.1]
GH33
  BSO17_25920 [UED34000.1]
GH38
  BSO17_31250 [UED35614.1]
GH39
  BSO17_22550 [UED31165.1]
  BSO17_24805 [UED34323.1]
GH42
  BSO17_15855 [UED29921.1]
  BSO17_19490 [UED30599.1]
GH43+CBM91
  BSO17_14175 [UED29615.1]
GH51
  BSO17_28560 [UED35021.1]
GH63
  BSO17_31835 [UED35728.1]
GH77
  BSO17_33645 (MalQ) [UED35351.1]
GH78
  BSO17_24700 [UED34304.1]
GH88
  BSO17_33325 [UED35291.1]
GH91
  BSO17_31220 [UED35794.1]
GH94
  BSO17_00355 [UED31520.1]
  BSO17_29635 [UED34664.1]
GH95
  BSO17_34630 [UED36035.1]
GH102
  BSO17_00045 [UED31469.1]
GH103
  BSO17_17005 [UED30138.1]
  BSO17_20760 [UED30834.1]
  BSO17_24000 [UED31433.1]
  BSO17_00890 [UED31618.1]
GH105
  BSO17_33450 [UED35313.1]
GH106
  BSO17_34265 [UED35980.1]
GH127
  BSO17_22330 [UED31128.1]
  BSO17_24730 [UED34310.1]
GH141
  BSO17_25100 [UED34375.1]
GH144
  BSO17_00350 [UED31519.1]
  BSO17_23370 [UED31316.1]
GH151
  BSO17_34615 [UED36032.1]
GH154
  BSO17_00450 [UED31538.1]
  BSO17_33305 [UED35287.1]
GHnc
  BSO17_15425 [UED29850.1]
  BSO17_15420 [UED29849.1]
  BSO17_18770 [UED30469.1]
  BSO17_19460 [UED33872.1]
  BSO17_03470 [UED32099.1]
  BSO17_04200 [UED33734.1]
GHnc+GH13
  BSO17_33555 [UED35333.1]
GT1
  BSO17_18750 (fragment) [UED30466.1]
  BSO17_18745 (fragment) [UED30465.1]
  BSO17_27295 [UED34819.1]
  BSO17_27305 [UED34821.1]
GT2
  BSO17_00425 [UED31533.1]
  BSO17_18730 [UED30462.1]
  BSO17_18735 [UED30463.1]
  BSO17_18720 [UED30460.1]
  BSO17_18605 [UED30438.1]
  BSO17_00340 [UED31518.1]
  BSO17_18625 [UED30442.1]
  BSO17_16380 [UED30017.1]
  BSO17_18740 [UED30464.1]
  BSO17_18615 [UED30440.1]
  BSO17_18725 [UED30461.1]
  BSO17_09190 (BcsA) [UED33137.1]
  BSO17_04555 [UED32302.1]
  BSO17_08270 [UED32966.1]
  BSO17_01480 [UED31729.1]
  BSO17_04570 [UED32304.1]
  BSO17_03320 [UED32073.1]
  BSO17_06940 [UED32717.1]
  BSO17_01730 [UED31774.1]
  BSO17_25085 [UED34372.1]
  BSO17_34920 (NodC) [UED35863.1]
  BSO17_29015 [UED34548.1]
  BSO17_28990 [UED34544.1]
  BSO17_24620 [UED34289.1]
GT2+CEnc
  BSO17_18610 [UED30439.1]
GT4
  BSO17_18690 [UED30455.1]
  BSO17_18215 [UED30365.1]
  BSO17_17545 [UED30239.1]
  BSO17_23425 [UED31327.1]
  BSO17_19575 [UED30616.1]
  BSO17_23415 [UED31325.1]
  BSO17_19570 [UED30615.1]
  BSO17_03835 [UED32166.1]
  BSO17_04660 [UED32322.1]
  BSO17_09315 [UED33157.1]
  BSO17_04635 [UED32317.1]
  BSO17_28995 [UED35071.1]
  BSO17_27300 [UED34820.1]
  BSO17_25080 [UED34371.1]
  BSO17_27470 [UED34849.1]
  BSO17_25075 [UED34370.1]
GT5
  BSO17_20945 (GlgA) [UED30869.1]
GT8
  BSO17_19620 [UED30625.1]
  BSO17_17635 [UED30257.1]
  BSO17_20195 [UED30726.1]
GT19
  BSO17_11410 (LpxB) [UED33531.1]
GT20
  BSO17_02955 (OtsA) [UED32007.1]
GT26
  BSO17_04275 [UED32252.1]
  BSO17_25105 [UED34376.1]
GT28
  BSO17_16890 (MurG) [UED30116.1]
GT30
  BSO17_04995 (WaaA) [UED32380.1]
GT35
  BSO17_20930 [UED30866.1]
GT41
  BSO17_04155 [UED32229.1]
GT51
  BSO17_23605 (MtgA) [UED31362.1]
  BSO17_01020 [UED31643.1]
  BSO17_07860 [UED32893.1]
  BSO17_09735 [UED33233.1]
  BSO17_27105 (PbpC) [UED34784.1]
  BSO17_28330 [UED34983.1]
GT83
  BSO17_08265 [UED32965.1]
  BSO17_08260 [UED32964.1]
  BSO17_08275 [UED32967.1]
GT84+GH189+GH94
  BSO17_23695 [UED31379.1]
GT102
  BSO17_09095 [UED33786.1]
GT119
  BSO17_16895 (FtsW) [UED30117.1]
GT121
  BSO17_26145 [UED34039.1]
GTnc
  BSO17_19625 [UED30626.1]
  BSO17_19595 [UED30620.1]
  BSO17_04590 [UED32308.1]
  BSO17_05150 [UED32410.1]
PL33
  BSO17_33340 [UED35294.1]
PLnc
  BSO17_11200 [UED33492.1]
CE4
  BSO17_18410 (PuuE) [UED30403.1]
  BSO17_08820 [UED33068.1]
  BSO17_34925 (NodB) [UED35864.1]
CE9
  BSO17_23475 (NagA) [UED31336.1]
CE11
  BSO17_16840 (LpxC) [UED30106.1]
CBM48+GH13
  BSO17_20935 (GlgB) [UED30867.1]
  BSO17_20955 (GlgX) [UED30871.1]
  BSO17_28615 (GlgX) [UED35032.1]
  BSO17_33565 (GlgB) [UED35335.1]
  BSO17_33640 (TreZ) [UED35350.1]
CBM50
  BSO17_20725 [UED30827.1]
  BSO17_08615 [UED33030.1]
CBM50+CBM50
  BSO17_10855 [UED33436.1]